One subsystem of EMBL GEMs Fimbriimonas ginsengisoli Gsoil 348, a genome-scale metabolic model of Fimbriimonas ginsengisoli Gsoil 348: 4 reactions and 3 genes.
The model file names no subsystems; reactions are grouped by the subsystem or pathway that their identifiers have in BiGG, VMH, KEGG or MetaCyc, so a group may be only a fragment of its pathway.

reaction | equation | compartment | EC | gene rule | PMID
Xylanase (endo-acting) (extracellular) | H2O + Xylan (12 backbone units, 3 glcur side chain) => Xylan (4 backbone units, 1 glcur side chain) + Xylan (8 backbone units, 2 glcur side chain) | extracellular space | - | WP_084179167.1 | -
Xylanase (endo-acting) (extracellular) | H2O + Xylan (8 backbone units, 2 glcur side chain) => 2 Xylan (4 backbone units, 1 glcur side chain) | extracellular space | - | WP_084179167.1 | -
Exo-xylosidase | 2 H2O + Xylotriose <=> 3 D-Xylose | cytosol | - | WP_025226355.1 or WP_025228934.1 | -
Exo-xylosidase | H2O + Xylobiose <=> 2 D-Xylose | cytosol | - | WP_025226355.1 or WP_025228934.1 | -

Subsystem: Xylan Metabolism